Organism: Sorghum bicolor
Source: MapMan bin assignment (PLAZA 5.0)

Genes assigned to this bin (1):
- LOC8063118 (ubiquitin-like domain-containing CTD phosphatase)

MapMan bin: Protein modification > phosphorylation > protein aspartate phosphatase superfamily > FCP phosphatase families > subcluster J phosphatase
Identifier: 18.4.26.1.8
Parent bin: Protein modification > phosphorylation > protein aspartate phosphatase superfamily > FCP phosphatase families
